CTP biosynthesis via salvage pathway in Tetranychus urticae

Class: Pyrimidine metabolism. Proteins placed by automatic annotation (unreviewed entries).

Sub-pathway: CTP from cytidine
Step 1 of 3: uridine/cytidine kinase (EC 2.7.1.48). Genes: tetur03g06770 (T1K082), 107372263 (T1K084)
  uridine + ATP = UMP + ADP + H(+) [RHEA:16825]
  cytidine + ATP = CMP + ADP + H(+) [RHEA:24674]
